MapMan bin: Photosynthesis > photophosphorylation > ATP synthase complex > membrane CF0 subcomplex
Species: Dioscorea dumetorum
Database: MapMan bin assignment (PLAZA 5.0)
Identifier: 1.1.9.1
Parent bin: Photosynthesis > photophosphorylation > ATP synthase complex
Child terms with annotated genes: Photosynthesis > photophosphorylation > ATP synthase complex > membrane CF0 subcomplex > subunit b_ (2); Photosynthesis > photophosphorylation > ATP synthase complex > membrane CF0 subcomplex > subunit c (8)

Photosynthesis > photophosphorylation > ATP synthase complex > membrane CF0 subcomplex > subunit b_ (2):
DDU115G0006, DDU506G0033

Photosynthesis > photophosphorylation > ATP synthase complex > membrane CF0 subcomplex > subunit c (8):
DDU643G0142 DDU747G0011 DDU197G0015 DDU643G0061 DDU125G0016 DDU581G0009 DDU747G0012 DDU125G0041
